MapMan bin: Protein biosynthesis > organelle machinery > plastidial ribosome biogenesis > large ribosomal subunit proteome > component uL23c
Species: Glycine max
Database: MapMan bin assignment (MapMan store resource 533)
Identifier: 17.6.2.2.21
Parent bin: Protein biosynthesis > organelle machinery > plastidial ribosome biogenesis > large ribosomal subunit proteome

Genes assigned to this bin (2):
- glyma.u009000
- q2pmm4
